Organism: Mucilaginibacter ginkgonis. Proteins placed by automatic annotation (unreviewed entries).

Sub-pathway: adenosylcobalamin from cob(II)yrinate a,c-diamide
Step 2 of 7: corrinoid adenosyltransferase (EC 2.5.1.17). Genes: GO620_009125 (A0A6I4I1U3)
  2 cob(II)yrinate a,c diamide + reduced [electron-transfer flavoprotein] + 2 ATP = 2 adenosylcob(III)yrinate a,c-diamide + 2 triphosphate + oxidized [electron-transfer flavoprotein] + 3 H(+) [RHEA:11528]
  2 cob(II)alamin + reduced [electron-transfer flavoprotein] + 2 ATP = 2 adenosylcob(III)alamin + 2 triphosphate + oxidized [electron-transfer flavoprotein] + 3 H(+) [RHEA:28671]

Pathway: adenosylcobalamin biosynthesis (cofactor biosynthesis) in Mucilaginibacter ginkgonis.
